16bestgem Fragilariopsis cylindrus: coenzyme A biosynthesis II (eukaryotic)
Organism: Fragilariopsis cylindrus
4 reactions and 13 genes.

reaction | equation | compartment | EC | gene rule | PMID
RXN66-555: (R)-4'-Phosphopantothenate:L-cysteine ligase | (R)-4'-phosphopantothenate + L-cysteine + ATP -> H+ + (R)-4'-phosphopantothenoyl-L-cysteine + diphosphate + AMP | cytosol | - | FRACYDRAFT_162082 | -
P-PANTOCYSDECARB-RXN: N-[(R)-4'-Phosphopantothenoyl]-L-cysteine carboxy-lyase | H+ + (R)-4'-phosphopantothenoyl-L-cysteine -> 4'-phosphopantetheine + CO2 | cytosol | - | (FRACYDRAFT_259982) or (FRACYDRAFT_259458) or (FRACYDRAFT_186978) or (FRACYDRAFT_157897) or (FRACYDRAFT_246433) | -
PANTEPADENYLYLTRAN-RXN: ATP:pantetheine-4'-phosphate adenylyltransferase | H+ + 4'-phosphopantetheine + ATP -> 3'-dephospho-CoA + diphosphate | cytosol | - | (FRACYDRAFT_163909) or (FRACYDRAFT_226979) or (FRACYDRAFT_253243) or (FRACYDRAFT_261631) | -
DEPHOSPHOCOAKIN-RXN: ATP:dephospho-CoA 3'-phosphotransferase | 3'-dephospho-CoA + ATP -> CoA + ADP + H+ | cytosol | - | (FRACYDRAFT_253243) or (FRACYDRAFT_163909) or (FRACYDRAFT_179801) or (FRACYDRAFT_250948) or (FRACYDRAFT_142899) or (FRACYDRAFT_163909 and FRACYDRAFT_142899) | -